Organism: Nocardioides cavernae. Proteins placed by automatic annotation (unreviewed entries).

Sub-pathway: D-glyceraldehyde 3-phosphate and glycerone phosphate from D-glucose
Step 2 of 4: glucose-6-phosphate isomerase (EC 5.3.1.9). Genes: pgi (F4692_003461, A0A7Y9H5X4)
  alpha-D-glucose 6-phosphate = beta-D-fructose 6-phosphate [RHEA:11816]
Step 3 of 4: diphosphate--fructose-6-phosphate 1-phosphotransferase (EC 2.7.1.90). Genes: pfp (F4692_003667, A0A7Y9KTD4)
  beta-D-fructose 6-phosphate + diphosphate = beta-D-fructose 1,6-bisphosphate + phosphate + H(+) [RHEA:13613]
Step 4 of 4: fructose-bisphosphate aldolase (EC 4.1.2.13). Genes: F4692_001089 (A0A7Y9H1A9)
  beta-D-fructose 1,6-bisphosphate = D-glyceraldehyde 3-phosphate + dihydroxyacetone phosphate [RHEA:14729]

Sub-pathway: D-glyceraldehyde 3-phosphate from glycerone phosphate
Step 1 of 1: triose-phosphate isomerase (EC 5.3.1.1). Genes: tpiA (F4692_003468, A0A7Y9KTA3)
  D-glyceraldehyde 3-phosphate = dihydroxyacetone phosphate [RHEA:18585]

Sub-pathway: pyruvate from D-glyceraldehyde 3-phosphate
Step 2 of 5: phosphoglycerate kinase (EC 2.7.2.3). Genes: pgk (F4692_003469, A0A7Y9KR35)
  (2R)-3-phosphoglycerate + ATP = (2R)-3-phospho-glyceroyl phosphate + ADP [RHEA:14801]
Step 3 of 5: phosphoglycerate mutase (2,3-diphosphoglycerate-dependent) (EC 5.4.2.11); phosphoglycerate mutase (2,3-diphosphoglycerate-independent) (EC 5.4.2.12). Genes: gpmA (F4692_002190, A0A7Y9H333)
  (2R)-2-phosphoglycerate = (2R)-3-phosphoglycerate [RHEA:15901]
Step 4 of 5: phosphopyruvate hydratase (EC 4.2.1.11). Genes: eno (F4692_000599, A0A7Y9H027)
  (2R)-2-phosphoglycerate = phosphoenolpyruvate + H2O [RHEA:10164]
Step 5 of 5: pyruvate kinase (EC 2.7.1.40). Genes: F4692_003913 (A0A7Y9H6E7)
  pyruvate + ATP = phosphoenolpyruvate + ADP + H(+) [RHEA:18157]

Pathway: glycolysis (carbohydrate degradation) in Nocardioides cavernae.
